Organism: Zavarzinia compransoris. Proteins placed by automatic annotation (unreviewed entries).

Sub-pathway: D-alanine from L-alanine
Step 1 of 1: alanine racemase (EC 5.1.1.1). Genes: alr (DKG75_16585, A0A317E3S0)
  L-alanine = D-alanine [RHEA:20249]

Pathway: D-alanine biosynthesis (amino-acid biosynthesis) in Zavarzinia compransoris.
